Organism: Actinidia chinensis
Source: MapMan bin assignment (PLAZA 5.0)

Genes assigned to this bin (4):
Actinidia15311, Actinidia22559, Actinidia00516, Actinidia00518

MapMan bin: Cell wall organisation > cell wall proteins > hydroxyproline-rich glycoprotein activities > extensin activities > extensin glycosylation > extensin beta-1,2-arabinosyltransferase
Identifier: 21.4.1.3.3.2
Parent bin: Cell wall organisation > cell wall proteins > hydroxyproline-rich glycoprotein activities > extensin activities > extensin glycosylation
